Organism: Methylobacterium planeticum. Proteins placed by automatic annotation (unreviewed entries).

Sub-pathway: UMP from uracil
Step 1 of 1: uracil phosphoribosyltransferase (EC 2.4.2.9). Genes: upp (F6X51_04405, A0A6N6MZL9)
  UMP + diphosphate = 5-phospho-alpha-D-ribose 1-diphosphate + uracil [RHEA:13017]

Pathway: UMP biosynthesis via salvage pathway (pyrimidine metabolism) in Methylobacterium planeticum.
